One subsystem of EMBL GEMs Colwellia agarivorans QM50, a genome-scale metabolic model of Colwellia agarivorans QM50: 5 reactions and 1 gene.
The model file names no subsystems; reactions are grouped by the subsystem or pathway that their identifiers have in BiGG, VMH, KEGG or MetaCyc, so a group may be only a fragment of its pathway.

reaction | equation | compartment | EC | gene rule | PMID
4 hydroxyphenylacetate 3 monooxygenase nadh | H+ + Nicotinamide adenine dinucleotide - reduced + O2 + 4-Hydroxyphenylacetate => H2O + Nicotinamide adenine dinucleotide + 3-4-Dihydroxyphenylacetate | cytosol | 1.14.14.9 | - | -
3 4 dihydroxyphenylacetate 2 3 dioxygenase | O2 + 3-4-Dihydroxyphenylacetate => H+ + 2-Hydroxy-5-carboxymethylmuconate-Semialdehyde | cytosol | 1.13.11.15 | - | -
4 carboxy 2 hydroxymuconate 6 semialdehyde dehydrogenase | H2O + Nicotinamide adenine dinucleotide + 2-Hydroxy-5-carboxymethylmuconate-Semialdehyde => 2 H+ + Nicotinamide adenine dinucleotide - reduced + 5-Carboxymethyl-2-hydroxymuconate | cytosol | 1.2.1.60 | - | -
5 carboxymethyl 2 hydroxymuconate delta isomerase | 5-Carboxymethyl-2-hydroxymuconate => 5-Carboxy-2-oxohept-3-enedioate | cytosol | 5.3.3.10 | - | -
5 carboxy 2 oxohept 3 enedioate decarboxylation | H+ + 5-Carboxy-2-oxohept-3-enedioate => CO2 + 2-Hydroxyhepta-2-4-dienedioate | cytosol | - | WP_077338968.1 | -

Subsystem: 4 hydroxyphenylacetate catabolism